# RNA biosynthesis > organelle machinery > RNA polymerase activities > plastid-encoded RNA polymerase (PEP) complex > essential co-factor components > component PAP6/FLN1

Organism: Brassica oleracea
Source: MapMan bin assignment (PLAZA 5.0)

Genes assigned to this bin (1):
- BolC8t50535H

Identifier: 15.6.1.2.2.6
Parent bin: RNA biosynthesis > organelle machinery > RNA polymerase activities > plastid-encoded RNA polymerase (PEP) complex > essential co-factor components
